Organism: Setaria italica
Source: MapMan bin assignment (PLAZA 5.0)

Transferase (1):
Seita.2G420400

Alpha-1,3-glucosyltransferase (1):
Seita.1G277200

Alpha-1,2 glucosyltransferase (1):
Seita.7G157600

Flippase (2):
Seita.6G092700, Seita.2G316900

ALG13-ALG14 transferase heterodimer (4):
Seita.1G157700 Seita.1G220800 Seita.1G280100 Seita.7G045900

Beta-1,4-mannosyl-transferase (1):
Seita.9G518200

Alpha-1,3/1,6-mannosyltransferase (3):
Seita.7G217400, Seita.1G359200, Seita.6G058900

Alpha-1,2-mannosyltransferase (1):
Seita.3G368900

Alpha-1,6 mannosyltransferase (1):
Seita.2G157900

Alpha-1,3-mannosyltransferase (1):
Seita.5G121500

Alpha-1,2-mannosyltransferase (1):
Seita.5G147100

Alpha-1,3-glucosyltransferase (1):
Seita.9G416400

MapMan bin: Protein modification > glycosylation > N-linked glycosylation > dolichol-phosphate-linked oligosaccharide precursor assembly
Identifier: 18.1.1.4
Parent bin: Protein modification > glycosylation > N-linked glycosylation
Child terms with annotated genes: Protein modification > glycosylation > N-linked glycosylation > dolichol-phosphate-linked oligosaccharide precursor assembly > UDP-N-acetylglucosamine-phosphate transferase (ALG7) (1); Protein modification > glycosylation > N-linked glycosylation > dolichol-phosphate-linked oligosaccharide precursor assembly > alpha-1,3-glucosyltransferase (ALG8) (1); Protein modification > glycosylation > N-linked glycosylation > dolichol-phosphate-linked oligosaccharide precursor assembly > alpha-1,2 glucosyltransferase (ALG10) (1); Protein modification > glycosylation > N-linked glycosylation > dolichol-phosphate-linked oligosaccharide precursor assembly > flippase (RFT1) (2); Protein modification > glycosylation > N-linked glycosylation > dolichol-phosphate-linked oligosaccharide precursor assembly > ALG13-ALG14 UDP-N-acetylglucosamine transferase heterodimer (4); Protein modification > glycosylation > N-linked glycosylation > dolichol-phosphate-linked oligosaccharide precursor assembly > beta-1,4-mannosyl-transferase (ALG1) (1); Protein modification > glycosylation > N-linked glycosylation > dolichol-phosphate-linked oligosaccharide precursor assembly > alpha-1,3/1,6-mannosyltransferase (ALG2) (3); Protein modification > glycosylation > N-linked glycosylation > dolichol-phosphate-linked oligosaccharide precursor assembly > alpha-1,2-mannosyltransferase (ALG11) (1); Protein modification > glycosylation > N-linked glycosylation > dolichol-phosphate-linked oligosaccharide precursor assembly > alpha-1,6 mannosyltransferase (ALG12) (1); Protein modification > glycosylation > N-linked glycosylation > dolichol-phosphate-linked oligosaccharide precursor assembly > alpha-1,3-mannosyltransferase (ALG3) (1); Protein modification > glycosylation > N-linked glycosylation > dolichol-phosphate-linked oligosaccharide precursor assembly > alpha-1,2-mannosyltransferase (ALG9) (1); Protein modification > glycosylation > N-linked glycosylation > dolichol-phosphate-linked oligosaccharide precursor assembly > alpha-1,3-glucosyltransferase (ALG6) (1)
